Organism: Chromatium okenii. Proteins placed by automatic annotation (unreviewed entries).

Sub-pathway: pyridoxine 5'-phosphate from D-erythrose 4-phosphate
Step 3 of 5: phosphoserine transaminase (EC 2.6.1.52). Genes: serC (CXB77_03335, A0A2S7XTI0), serC (CXB77_03190, A0A2S7XUP9)
  O-phospho-L-serine + 2-oxoglutarate = 3-phosphooxypyruvate + L-glutamate [RHEA:14329]
  4-(phosphooxy)-L-threonine + 2-oxoglutarate = (R)-3-hydroxy-2-oxo-4-phosphooxybutanoate + L-glutamate [RHEA:16573]
Step 4 of 5: 4-hydroxythreonine-4-phosphate dehydrogenase (EC 1.1.1.262). Genes: pdxA (CXB77_06590, A0A2S7XS15)
  4-(phosphooxy)-L-threonine + NAD(+) = 3-amino-2-oxopropyl phosphate + CO2 + NADH [RHEA:32275]
Step 5 of 5: pyridoxine 5'-phosphate synthase (EC 2.6.99.2). Genes: pdxJ (CXB77_08955, A0A2S7XR72)
  3-amino-2-oxopropyl phosphate + 1-deoxy-D-xylulose 5-phosphate = pyridoxine 5'-phosphate + phosphate + 2 H2O + H(+) [RHEA:15265]

Pathway: pyridoxine 5'-phosphate biosynthesis (cofactor biosynthesis) in Chromatium okenii.
